L-leucine biosynthesis in Paenilisteria weihenstephanensis

Class: Amino-acid biosynthesis. Proteins placed by automatic annotation (unreviewed entries).

Sub-pathway: L-leucine from 3-methyl-2-oxobutanoate
Step 1 of 4: 2-isopropylmalate synthase (EC 2.3.3.13). Genes: leuA (UE46_06570, A0A1S7FTN3)
  3-methyl-2-oxobutanoate + acetyl-CoA + H2O = (2S)-2-isopropylmalate + CoA + H(+) [RHEA:21524]
Step 2 of 4: 3-isopropylmalate dehydratase (EC 4.2.1.33). Genes: leuD (UE46_06555, A0A1S7FTF4), leuC (UE46_06560, A0A1S7FTN5)
  (2R,3S)-3-isopropylmalate = (2S)-2-isopropylmalate [RHEA:32287]
Step 3 of 4: 3-isopropylmalate dehydrogenase (EC 1.1.1.85). Genes: leuB (UE46_06565, A0A1S7FTE8)
  (2R,3S)-3-isopropylmalate + NAD(+) = 4-methyl-2-oxopentanoate + CO2 + NADH [RHEA:32271]
Step 4 of 4: branched-chain-amino-acid transaminase (EC 2.6.1.42). Genes: UE46_05615 (A0A1S7FT63)
  L-isoleucine + 2-oxoglutarate = (S)-3-methyl-2-oxopentanoate + L-glutamate [RHEA:24801]
  L-leucine + 2-oxoglutarate = 4-methyl-2-oxopentanoate + L-glutamate [RHEA:18321]
  L-valine + 2-oxoglutarate = 3-methyl-2-oxobutanoate + L-glutamate [RHEA:24813]
